Gut microbiome atlas model msp_1359: Streptomycin biosynthesis
Organism: unclassified Clostridiales 2 (metagenomic species pangenome msp_1359)
5 reactions.
The model file names no subsystems; reactions are grouped by the subsystem or pathway that their identifiers have in BiGG, VMH, KEGG or MetaCyc, so a group may be only a fragment of its pathway.

1. 1D-myo-Inositol 3-phosphate phosphahydrolase (rxn00883), EC 3.1.3.25
   H2O + Inositol 3-phosphate → Phosphate + H+ + L-Inositol  (cytosol)

2. dTTP:alpha-D-glucose-1-phosphate thymidylyltransferase (rxn01675), EC 2.7.7.24, 2.7.7.33
   Glucose-1-phosphate + TTP ⇌ PPi + dTDPglucose  (cytosol)

3. dTDPglucose 4,6-hydro-lyase (rxn01997), EC 4.2.1.46
   dTDPglucose → H2O + dTDP-4-oxo-6-deoxy-D-glucose  (cytosol)

4. dTDP-4-dehydro-6-deoxy-D-glucose 3,5-epimerase (rxn02000), EC 5.1.3.13
   dTDP-4-oxo-6-deoxy-D-glucose ⇌ dTDP-4-oxo-L-rhamnose  (cytosol)

5. dTDP-6-deoxy-L-mannose:NADP+ 4-oxidoreductase (rxn02003), EC 1.1.1.133
   NADPH + H+ + dTDP-4-oxo-L-rhamnose → NADP + dTDP-rhamnose  (cytosol)